Hydrolases: acting on peptide bonds (peptidases) (EC 3.4) in the metabolic network rhea_SHEON of Shewanella oneidensis (strain ATCC 700550 / JCM 31522 / CIP 106686 / LMG 19005 / NCIMB 14063 / MR-1)

- Xaa-Pro dipeptidase: L-proline + an L-alpha-amino acid <=> Xaa-L-Pro dipeptide + H2O [generic compartment 1]. Genes: SO_0022. EC 3.4.13.9
